Organism: Owenweeksia hongkongensis DSM 17368. Proteins placed by automatic annotation (unreviewed entries).

Sub-pathway: glutaryl-CoA from L-lysine
Step 6 of 6: dihydrolipoyllysine-residue succinyltransferase (EC 2.3.1.61). Genes: Oweho_2024 (G8R307)
  N(6)-[(R)-dihydrolipoyl]-L-lysyl-[protein] + succinyl-CoA = N(6)-[(R)-S(8)-succinyldihydrolipoyl]-L-lysyl-[protein] + CoA [RHEA:15213]

Pathway: L-lysine degradation via saccharopine pathway (amino-acid degradation) in Owenweeksia hongkongensis DSM 17368.
